Nucleotide excision repair - Leisingera methylohalidivorans
KEGG pathway lmd03420
Organism: Leisingera methylohalidivorans (Prokaryotes > Bacteria > Alphaproteobacteria > Leisingera)
The steps and any description are KEGG's general ones. This genome's genes are matched to them by orthology.
Only part of this genome's gene assignments is listed here.
Class: Genetic Information Processing > Replication and repair

## Genes
METH_10160: NAD-dependent DNA ligase LigA [K01972; EC 6.5.1.2]
METH_18835: DNA polymerase [K02335; EC 2.7.7.7]
METH_12585: ATPase AAA [K03657; EC 5.6.2.4]
METH_09835: transcription-repair coupling factor [K03723; EC 5.6.2.4]
